Siroheme biosynthesis in Hydrocarboniclastica marina

Class: Porphyrin-containing compound metabolism. Proteins placed by automatic annotation (unreviewed entries).

Other members. Genes: cobA (soil367_09785, A0A4P7XGT2)
